Organism: Zea mays CML52
Source: MaizeGDB_E2P2_CML52 E2P2 pathway table (computationally predicted pathway/genome database)

Reaction steps:
1. ATP + L-methionine + H2O => S-adenosyl-L-methionine + phosphate + diphosphate (EC 2.5.1.6)
   enzyme: methionine adenosyltransferase, encoded by Zm00019ab125810, Zm00019ab320020, Zm00019ab328260, Zm00019ab342510, Zm00019ab403910

Genes (5): Zm00019ab125810, Zm00019ab320020, Zm00019ab328260, Zm00019ab342510, Zm00019ab403910

The pathway described above is: S-adenosyl-L-methionine biosynthesis

Identifier: SAM-PWY
Synonyms: S-adenosylmethionine biosynthesis
Pathway class: S-adenosyl-L-methionine Biosynthesis
Part of: L-methionine salvage cycle II (plants)
Linked pathways: L-methionine -> L-methionine biosynthesis I
Evidence in the reference record: experimental

Summary (from the reference record of this pathway):
The biosynthesis of S-adenosylmethionine (SAM), an important methyl donor, is from methionine. The condensation of methionine and ATP results in a positively charged and thus active sulfonium ion in SAM, and consequently the bounded methyl group can be easily transferred to methyl acceptors.
